Glycerophospholipid metabolism in Methylobacterium aquaticum MA 22A
Subsystem of EMBL GEMs Methylobacterium aquaticum MA 22A, a genome-scale metabolic model of Methylobacterium aquaticum MA 22A. It holds 133 reactions and 17 genes.
The model file names no subsystems; reactions are grouped by the subsystem or pathway that their identifiers have in BiGG, VMH, KEGG or MetaCyc, so a group may be only a fragment of its pathway.

- Dodecanoyl-ACP (n-C12:0ACP) + H+ + Phosphate => Acyl carrier protein + Dodecanoly-phosphate (n-C12:0) in the cytosol. Acyl-(acyl carrier protein):phosphate acyltransferase (C12:0), encoded by WP_060846503.1 or (WP_048430877.1 and WP_060846503.1).
- Dodecanoly-phosphate (n-C12:0) + Glycerol 3-phosphate => 1-dodecanoyl-sn-glycerol 3-phosphate + H+ + Phosphate in the cytosol. Acyl-phosphate:glycerol-3-phosphate acyltransferase (C12:0), encoded by WP_060850276.1.
- 1-dodecanoyl-sn-glycerol 3-phosphate + Dodecanoyl-ACP (n-C12:0ACP) => Acyl carrier protein + 1,2-didodecanoyl-sn-glycerol 3-phosphate in the cytosol. 1-tetradecanoyl-sn-glycerol 3-phosphate O-acyltransferase (n-C12:0) (EC 2.3.1.51), encoded by WP_082743013.1.
- CTP + H+ + 1,2-didodecanoyl-sn-glycerol 3-phosphate => CDP-1,2-didodecanoylglycerol + Diphosphate in the cytosol. CDP-diacylglycerol synthetase (n-C12:0) (EC 2.7.7.41), encoded by WP_060848116.1.
- CDP-1,2-didodecanoylglycerol + Glycerol 3-phosphate => CMP + H+ + Phosphatidylglycerophosphate (didodecanoyl, n-C12:0) in the cytosol. Phosphatidylglycerol synthase (n-C12:0) (EC 2.7.8.5), encoded by WP_060846701.1 or WP_060848931.1.
- CDP-1,2-didodecanoylglycerol + L-Serine => CMP + H+ + Phosphatidylserine (didodecanoyl, n-C12:0) in the cytosol. Phosphatidylserine syntase (n-C12:0) (EC 2.7.8.8), no gene assigned.
- H+ + Phosphatidylserine (didodecanoyl, n-C12:0) => CO2 + Phosphatidylethanolamine (didodecanoyl, n-C12:0) in the cytosol. Phosphatidylserine decarboxylase (n-C12:0) (EC 4.1.1.65), encoded by WP_060850712.1.
- H+ + Myristoyl-ACP (n-C14:0ACP) + Phosphate => Acyl carrier protein + Tetradecanoyl-phosphate (n-C14:0) in the cytosol. Acyl-(acyl carrier protein):phosphate acyltransferase (C14:0), encoded by WP_060846503.1 or (WP_048430877.1 and WP_060846503.1).
- Glycerol 3-phosphate + Tetradecanoyl-phosphate (n-C14:0) => 1-tetradecanoyl-sn-glycerol 3-phosphate + H+ + Phosphate in the cytosol. Acyl-phosphate:glycerol-3-phosphate acyltransferase (C14:0), encoded by WP_060850276.1.
- 1-tetradecanoyl-sn-glycerol 3-phosphate + Myristoyl-ACP (n-C14:0ACP) => Acyl carrier protein + 1,2-ditetradecanoyl-sn-glycerol 3-phosphate in the cytosol. 1-tetradecanoyl-sn-glycerol 3-phosphate O-acyltransferase (n-C14:0) (EC 2.3.1.51), encoded by WP_082743013.1.
- CTP + H+ + 1,2-ditetradecanoyl-sn-glycerol 3-phosphate => CDP-1,2-ditetradecanoylglycerol + Diphosphate in the cytosol. CDP-diacylglycerol synthetase (n-C14:0) (EC 2.7.7.41), encoded by WP_060848116.1.
- CDP-1,2-ditetradecanoylglycerol + Glycerol 3-phosphate => CMP + H+ + Phosphatidylglycerophosphate (ditetradecanoyl, n-C14:0) in the cytosol. Phosphatidylglycerol synthase (n-C14:0), encoded by WP_060846701.1 or WP_060848931.1.
- CDP-1,2-ditetradecanoylglycerol + L-Serine => CMP + H+ + Phosphatidylserine (ditetradecanoyl, n-C14:0) in the cytosol. Phosphatidylserine syntase (n-C14:0), no gene assigned.
- H+ + Phosphatidylserine (ditetradecanoyl, n-C14:0) => CO2 + Phosphatidylethanolamine (ditetradecanoyl, n-C14:0) in the cytosol. Phosphatidylserine decarboxylase (n-C14:0), encoded by WP_060850712.1.
- H+ + Phosphate + Cis-tetradec-7-enoyl-[acyl-carrier protein] (n-C14:1) => Acyl carrier protein + Tetradecanoyl-phosphate (n-C14:1) in the cytosol. Acyl-(acyl carrier protein):phosphate acyltransferase (C14:1), encoded by WP_060846503.1 or (WP_048430877.1 and WP_060846503.1).
- Glycerol 3-phosphate + Tetradecanoyl-phosphate (n-C14:1) => 1-tetradec-7-enoyl-sn-glycerol 3-phosphate + H+ + Phosphate in the cytosol. Acyl-phosphate:glycerol-3-phosphate acyltransferase (C14:1), encoded by WP_060850276.1.
- 1-tetradec-7-enoyl-sn-glycerol 3-phosphate + Cis-tetradec-7-enoyl-[acyl-carrier protein] (n-C14:1) => Acyl carrier protein + 1,2-ditetradec-7-enoyl-sn-glycerol 3-phosphate in the cytosol. 1-tetradec-7-enoyl-sn-glycerol 3-phosphate O-acyltransferase (n-C14:1) (EC 2.3.1.51), encoded by WP_082743013.1.
- CTP + H+ + 1,2-ditetradec-7-enoyl-sn-glycerol 3-phosphate => CDP-1,2-ditetradec-7-enoylglycerol + Diphosphate in the cytosol. CDP-diacylglycerol synthetase (n-C14:1) (EC 2.7.7.41), encoded by WP_060848116.1.
- CDP-1,2-ditetradec-7-enoylglycerol + Glycerol 3-phosphate => CMP + H+ + Phosphatidylglycerophosphate (ditetradec-7-enoyl, n-C14:1) in the cytosol. Phosphatidylglycerol synthase (n-C14:1), encoded by WP_060846701.1 or WP_060848931.1.
- CDP-1,2-ditetradec-7-enoylglycerol + L-Serine => CMP + H+ + Phosphatidylserine (ditetradec-7-enoyl, n-C14:1) in the cytosol. Phosphatidylserine syntase (n-C14:1), no gene assigned.
- H+ + Phosphatidylserine (ditetradec-7-enoyl, n-C14:1) => CO2 + Phosphatidylethanolamine (ditetradec-7-enoyl, n-C14:1) in the cytosol. Phosphatidylserine decarboxylase (n-C14:1), encoded by WP_060850712.1.
- H+ + Palmitoyl-ACP (n-C16:0ACP) + Phosphate => Acyl carrier protein + Hexadecanoyl-phosphate (n-C16:0) in the cytosol. Acyl-(acyl carrier protein):phosphate acyltransferase (C16:0), encoded by WP_060846503.1 or (WP_048430877.1 and WP_060846503.1).
- Glycerol 3-phosphate + Hexadecanoyl-phosphate (n-C16:0) => 1-hexadecanoyl-sn-glycerol 3-phosphate + H+ + Phosphate in the cytosol. Acyl-phosphate:glycerol-3-phosphate acyltransferase (C16:0), encoded by WP_060850276.1.
- 1-hexadecanoyl-sn-glycerol 3-phosphate + Palmitoyl-ACP (n-C16:0ACP) => Acyl carrier protein + 1,2-dihexadecanoyl-sn-glycerol 3-phosphate in the cytosol. 1-hexadecanoyl-sn-glycerol 3-phosphate O-acyltransferase (n-C16:0) (EC 2.3.1.51), encoded by WP_082743013.1.
- CTP + H+ + 1,2-dihexadecanoyl-sn-glycerol 3-phosphate => CDP-1,2-dihexadecanoylglycerol + Diphosphate in the cytosol. CDP-diacylglycerol synthetase (n-C16:0) (EC 2.7.7.41), encoded by WP_060848116.1.
- CDP-1,2-dihexadecanoylglycerol + Glycerol 3-phosphate => CMP + H+ + Phosphatidylglycerophosphate (dihexadecanoyl, n-C16:0) in the cytosol. Phosphatidylglycerol synthase (n-C16:0) (EC 2.7.8.5), encoded by WP_060846701.1 or WP_060848931.1.
- CDP-1,2-dihexadecanoylglycerol + L-Serine => CMP + H+ + Phosphatidylserine (dihexadecanoyl, n-C16:0) in the cytosol. Phosphatidylserine syntase (n-C16:0) (EC 2.7.8.8), encoded by WP_060850711.1.
- H+ + Phosphatidylserine (dihexadecanoyl, n-C16:0) => CO2 + Phosphatidylethanolamine (dihexadecanoyl, n-C16:0) in the cytosol. Phosphatidylserine decarboxylase (n-C16:0) (EC 4.1.1.65), encoded by WP_060850712.1.
- H+ + Cis-hexadec-9-enoyl-[acyl-carrier protein] (n-C16:1) + Phosphate => Acyl carrier protein + Hexadecanoyl-phosphate (n-C16:1) in the cytosol. Acyl-(acyl carrier protein):phosphate acyltransferase (C16:1), encoded by WP_060846503.1 or (WP_048430877.1 and WP_060846503.1).
- Glycerol 3-phosphate + Hexadecanoyl-phosphate (n-C16:1) => 1-hexadec-9-enoyl-sn-glycerol 3-phosphate + H+ + Phosphate in the cytosol. Acyl-phosphate:glycerol-3-phosphate acyltransferase (C16:1), encoded by WP_060850276.1.
- 1-hexadec-9-enoyl-sn-glycerol 3-phosphate + Cis-hexadec-9-enoyl-[acyl-carrier protein] (n-C16:1) => Acyl carrier protein + 1,2-dihexadec-9-enoyl-sn-glycerol 3-phosphate in the cytosol. 1-hexadec-7-enoyl-sn-glycerol 3-phosphate O-acyltransferase (n-C16:1) (EC 2.3.1.51), encoded by WP_082743013.1.
- CTP + H+ + 1,2-dihexadec-9-enoyl-sn-glycerol 3-phosphate => CDP-1,2-dihexadec-9-enoylglycerol + Diphosphate in the cytosol. CDP-diacylglycerol synthetase (n-C16:1) (EC 2.7.7.41), encoded by WP_060848116.1.
- CDP-1,2-dihexadec-9-enoylglycerol + Glycerol 3-phosphate => CMP + H+ + Phosphatidylglycerophosphate (dihexadec-9-enoyl, n-C16:1) in the cytosol. Phosphatidylglycerol synthase (n-C16:1) (EC 2.7.8.5), encoded by WP_060846701.1 or WP_060848931.1.
- CDP-1,2-dihexadec-9-enoylglycerol + L-Serine => CMP + H+ + Phosphatidylserine (dihexadec-9-enoyl, n-C16:1) in the cytosol. Phosphatidylserine syntase (n-C16:1) (EC 2.7.8.8), no gene assigned.
- H+ + Phosphatidylserine (dihexadec-9-enoyl, n-C16:1) => CO2 + Phosphatidylethanolamine (dihexadec-9enoyl, n-C16:1) in the cytosol. Phosphatidylserine decarboxylase (n-C16:1) (EC 4.1.1.65), encoded by WP_060850712.1.
- H+ + Octadecanoyl-ACP (n-C18:0ACP) + Phosphate => Acyl carrier protein + Octadecanoyl-phosphate (n-C18:0) in the cytosol. Acyl-(acyl carrier protein):phosphate acyltransferase (C18:0), encoded by WP_060846503.1 or (WP_048430877.1 and WP_060846503.1).
- Glycerol 3-phosphate + Octadecanoyl-phosphate (n-C18:0) => 1-octadecanoyl-sn-glycerol 3-phosphate + H+ + Phosphate in the cytosol. Acyl-phosphate:glycerol-3-phosphate acyltransferase (C18:0), encoded by WP_060850276.1.
- 1-octadecanoyl-sn-glycerol 3-phosphate + Octadecanoyl-ACP (n-C18:0ACP) => Acyl carrier protein + 1,2-dioctadecanoyl-sn-glycerol 3-phosphate in the cytosol. 1-octadecanoyl-sn-glycerol 3-phosphate O-acyltransferase (n-C18:0) (EC 2.3.1.51), encoded by WP_082743013.1.
- CTP + H+ + 1,2-dioctadecanoyl-sn-glycerol 3-phosphate => CDP-1,2-dioctadecanoylglycerol + Diphosphate in the cytosol. CDP-diacylglycerol synthetase (n-C18:0) (EC 2.7.7.41), encoded by WP_060848116.1.
- CDP-1,2-dioctadecanoylglycerol + Glycerol 3-phosphate => CMP + H+ + Phosphatidylglycerophosphate (dioctadecanoyl, n-C18:0) in the cytosol. Phosphatidylglycerol synthase (n-C18:0) (EC 2.7.8.5), encoded by WP_060846701.1 or WP_060848931.1.
- CDP-1,2-dioctadecanoylglycerol + L-Serine => CMP + H+ + Phosphatidylserine (dioctadecanoyl, n-C18:0) in the cytosol. Phosphatidylserine syntase (n-C18:0) (EC 2.7.8.8), encoded by WP_060850711.1.
- H+ + Phosphatidylserine (dioctadecanoyl, n-C18:0) => CO2 + Phosphatidylethanolamine (dioctadecanoyl, n-C18:0) in the cytosol. Phosphatidylserine decarboxylase (n-C18:0) (EC 4.1.1.65), encoded by WP_060850712.1.
- H+ + Cis-octadec-11-enoyl-[acyl-carrier protein] (n-C18:1) + Phosphate => Acyl carrier protein + Octadecanoyl-phosphate (n-C18:1) in the cytosol. Acyl-(acyl carrier protein):phosphate acyltransferase (C18:1), encoded by WP_060846503.1 or (WP_048430877.1 and WP_060846503.1).
- Glycerol 3-phosphate + Octadecanoyl-phosphate (n-C18:1) => 1-octadec-11-enoyl-sn-glycerol 3-phosphate + H+ + Phosphate in the cytosol. Acyl-phosphate:glycerol-3-phosphate acyltransferase (C18:1), encoded by WP_060850276.1.
- 1-octadec-11-enoyl-sn-glycerol 3-phosphate + Cis-octadec-11-enoyl-[acyl-carrier protein] (n-C18:1) => Acyl carrier protein + 1,2-dioctadec-11-enoyl-sn-glycerol 3-phosphate in the cytosol. 1-octadec-7-enoyl-sn-glycerol 3-phosphate O-acyltransferase (n-C18:1) (EC 2.3.1.51), encoded by WP_082743013.1.
- CTP + H+ + 1,2-dioctadec-11-enoyl-sn-glycerol 3-phosphate => CDP-1,2-dioctadec-11-enoylglycerol + Diphosphate in the cytosol. CDP-diacylglycerol synthetase (n-C18:1) (EC 2.7.7.41), encoded by WP_060848116.1.
- CDP-1,2-dioctadec-11-enoylglycerol + Glycerol 3-phosphate => CMP + H+ + Phosphatidylglycerophosphate (dioctadec-11-enoyl, n-C18:1) in the cytosol. Phosphatidylglycerol synthase (n-C18:1) (EC 2.7.8.5), encoded by WP_060846701.1 or WP_060848931.1.
- CDP-1,2-dioctadec-11-enoylglycerol + L-Serine => CMP + H+ + Phosphatidylserine (dioctadec-11-enoyl, n-C18:1) in the cytosol. Phosphatidylserine syntase (n-C18:1) (EC 2.7.8.8), no gene assigned.
- H+ + Phosphatidylserine (dioctadec-11-enoyl, n-C18:1) => CO2 + Phosphatidylethanolamine (dioctadec-11-enoyl, n-C18:1) in the cytosol. Phosphatidylserine decarboxylase (n-C18:1) (EC 4.1.1.65), encoded by WP_060850712.1.
- 2-Acyl-sn-glycero-3-phosphoethanolamine (n-C12:0) + H2O => Dodecanoate (n-C12:0) + Sn-Glycero-3-phosphoethanolamine + H+ in the cytosol. Lysophospholipase L2 (2-acylglycerophosphoethanolamine, n-C12:0), encoded by WP_082742484.1.
- 2-Acyl-sn-glycero-3-phosphoethanolamine (n-C12:0) + ATP + Dodecanoate (n-C12:0) => AMP + Phosphatidylethanolamine (didodecanoyl, n-C12:0) + Diphosphate in the cytosol. 2-acyl-glycerophospho-ethanolamine acyltransferase (n-C12:0), encoded by WP_060845245.1 or WP_060850457.1.
- 2-Acyl-sn-glycero-3-phosphoglycerol (n-C12:0) + ATP + Dodecanoate (n-C12:0) => AMP + Phosphatidylglycerol (didodecanoyl, n-C12:0) + Diphosphate in the cytosol. 2-acyl-glycerophospho-glycerol acyltransferase (n-C12:0), encoded by WP_060845245.1 or WP_060850457.1.
- Sn-Glycero-3-phosphoethanolamine + H2O => Ethanolamine + Glycerol 3-phosphate + H+ in the cytosol. Glycerophosphodiester phosphodiesterase (Glycerophosphoethanolamine) (EC 3.1.4.46), encoded by WP_060846667.1.
- Glycerol 3-phosphate + NAD+ <=> Dihydroxyacetone phosphate + H+ + NADH in the cytosol. Glycerol-3-phosphate dehydrogenase (NAD) (EC 1.1.1.94), encoded by WP_060845643.1 or WP_060846351.1.
- 2-Acyl-sn-glycero-3-phosphoethanolamine (n-C14:0) + H2O => Sn-Glycero-3-phosphoethanolamine + H+ + Tetradecanoate (n-C14:0) in the cytosol. Lysophospholipase L2 (2-acylglycerophosphoethanolamine, n-C14:0), encoded by WP_082742484.1.
- 2-Acyl-sn-glycero-3-phosphoethanolamine (n-C14:0) + ATP + Tetradecanoate (n-C14:0) => AMP + Phosphatidylethanolamine (ditetradecanoyl, n-C14:0) + Diphosphate in the cytosol. 2-acyl-glycerophospho-ethanolamine acyltransferase (n-C14:0), encoded by WP_060845245.1 or WP_060850457.1.
- 2-Acyl-sn-glycero-3-phosphoglycerol (n-C14:0) + ATP + Tetradecanoate (n-C14:0) => AMP + Phosphatidylglycerol (ditetradecanoyl, n-C14:0) + Diphosphate in the cytosol. 2-acyl-glycerophospho-glycerol acyltransferase (n-C14:0), encoded by WP_060845245.1 or WP_060850457.1.
- 2-Acyl-sn-glycero-3-phosphoethanolamine (n-C14:1) + H2O => Sn-Glycero-3-phosphoethanolamine + H+ + Tetradecenoate (n-C14:1) in the cytosol. Lysophospholipase L2 (2-acylglycerophosphoethanolamine, n-C14:1), encoded by WP_082742484.1.
- 2-Acyl-sn-glycero-3-phosphoethanolamine (n-C14:1) + ATP + Tetradecenoate (n-C14:1) => AMP + Phosphatidylethanolamine (ditetradec-7-enoyl, n-C14:1) + Diphosphate in the cytosol. 2-acyl-glycerophospho-ethanolamine acyltransferase (n-C14:1), encoded by WP_060845245.1 or WP_060850457.1.
- 2-Acyl-sn-glycero-3-phosphoglycerol (n-C14:1) + ATP + Tetradecenoate (n-C14:1) => AMP + Phosphatidylglycerol (ditetradec-7-enoyl, n-C14:1) + Diphosphate in the cytosol. 2-acyl-glycerophospho-glycerol acyltransferase (n-C14:1), encoded by WP_060845245.1 or WP_060850457.1.
- 2-Acyl-sn-glycero-3-phosphoethanolamine (n-C16:0) + H2O => Sn-Glycero-3-phosphoethanolamine + H+ + Hexadecanoate (n-C16:0) in the cytosol. Lysophospholipase L2 (2-acylglycerophosphoethanolamine, n-C16:0) (EC 3.1.1.5), encoded by WP_082742484.1.
- 2-Acyl-sn-glycero-3-phosphoethanolamine (n-C16:0) + ATP + Hexadecanoate (n-C16:0) => AMP + Phosphatidylethanolamine (dihexadecanoyl, n-C16:0) + Diphosphate in the cytosol. 2-acyl-glycerophospho-ethanolamine acyltransferase (n-C16:0) (EC 2.3.1.40), encoded by WP_060845245.1 or WP_060850457.1.
- 2-Acyl-sn-glycero-3-phosphoglycerol (n-C16:0) + ATP + Hexadecanoate (n-C16:0) => AMP + Phosphatidylglycerol (dihexadecanoyl, n-C16:0) + Diphosphate in the cytosol. 2-acyl-glycerophospho-glycerol acyltransferase (n-C16:0), encoded by WP_060845245.1 or WP_060850457.1.
- 2-Acyl-sn-glycero-3-phosphoethanolamine (n-C16:1) + H2O => Sn-Glycero-3-phosphoethanolamine + H+ + Hexadecenoate (n-C16:1) in the cytosol. Lysophospholipase L2 (2-acylglycerophosphoethanolamine, n-C16:1), encoded by WP_082742484.1.
- 2-Acyl-sn-glycero-3-phosphoethanolamine (n-C16:1) + ATP + Hexadecenoate (n-C16:1) => AMP + Phosphatidylethanolamine (dihexadec-9enoyl, n-C16:1) + Diphosphate in the cytosol. 2-acyl-glycerophospho-ethanolamine acyltransferase (n-C16:1), encoded by WP_060845245.1 or WP_060850457.1.
- 2-Acyl-sn-glycero-3-phosphoglycerol (n-C16:1) + ATP + Hexadecenoate (n-C16:1) => AMP + Phosphatidylglycerol (dihexadec-9-enoyl, n-C16:1) + Diphosphate in the cytosol. 2-acyl-glycerophospho-glycerol acyltransferase (n-C16:1), encoded by WP_060845245.1 or WP_060850457.1.
- 2-Acyl-sn-glycero-3-phosphoethanolamine (n-C18:0) + H2O => Sn-Glycero-3-phosphoethanolamine + H+ + Octadecanoate (n-C18:0) in the cytosol. Lysophospholipase L2 (2-acylglycerophosphoethanolamine, n-C18:0) (EC 3.1.1.5), encoded by WP_082742484.1.
- 2-Acyl-sn-glycero-3-phosphoethanolamine (n-C18:0) + ATP + Octadecanoate (n-C18:0) => AMP + Phosphatidylethanolamine (dioctadecanoyl, n-C18:0) + Diphosphate in the cytosol. 2-acyl-glycerophospho-ethanolamine acyltransferase (n-C18:0) (EC 2.3.1.40), encoded by WP_060845245.1 or WP_060850457.1.
- 2-Acyl-sn-glycero-3-phosphoglycerol (n-C18:0) + ATP + Octadecanoate (n-C18:0) => AMP + Phosphatidylglycerol (dioctadecanoyl, n-C18:0) + Diphosphate in the cytosol. 2-acyl-glycerophospho-glycerol acyltransferase (n-C18:0), encoded by WP_060845245.1 or WP_060850457.1.
- 2-Acyl-sn-glycero-3-phosphoethanolamine (n-C18:1) + H2O => Sn-Glycero-3-phosphoethanolamine + H+ + Octadecenoate (n-C18:1) in the cytosol. Lysophospholipase L2 (2-acylglycerophosphoethanolamine, n-C18:1), encoded by WP_082742484.1.
- 2-Acyl-sn-glycero-3-phosphoethanolamine (n-C18:1) + ATP + Octadecenoate (n-C18:1) => AMP + Phosphatidylethanolamine (dioctadec-11-enoyl, n-C18:1) + Diphosphate in the cytosol. 2-acyl-glycerophospho-ethanolamine acyltransferase (n-C18:1), encoded by WP_060845245.1 or WP_060850457.1.
- 2-Acyl-sn-glycero-3-phosphoglycerol (n-C18:1) + ATP + Octadecenoate (n-C18:1) => AMP + Phosphatidylglycerol (dioctadec-11-enoyl, n-C18:1) + Diphosphate in the cytosol. 2-acyl-glycerophospho-glycerol acyltransferase (n-C18:1), encoded by WP_060845245.1 or WP_060850457.1.
- 2-Acyl-sn-glycero-3-phosphoglycerol (n-C12:0) + H2O => Dodecanoate (n-C12:0) + Glycerophosphoglycerol + H+ in the cytosol. Lysophospholipase L2 (2-acylglycerophosphoglycerol, n-C12:0), encoded by WP_082742484.1.
- Glycerophosphoglycerol + H2O => Glycerol + Glycerol 3-phosphate + H+ in the cytosol. Glycerophosphodiester phosphodiesterase (Glycerophosphoglycerol) (EC 3.1.4.46), no gene assigned.
- 2-Acyl-sn-glycero-3-phosphoglycerol (n-C14:0) + H2O => Glycerophosphoglycerol + H+ + Tetradecanoate (n-C14:0) in the cytosol. Lysophospholipase L2 (2-acylglycerophosphoglycerol, n-C14:0), encoded by WP_082742484.1.
- 2-Acyl-sn-glycero-3-phosphoglycerol (n-C14:1) + H2O => Glycerophosphoglycerol + H+ + Tetradecenoate (n-C14:1) in the cytosol. Lysophospholipase L2 (2-acylglycerophosphoglycerol, n-C14:1), encoded by WP_082742484.1.
- 2-Acyl-sn-glycero-3-phosphoglycerol (n-C16:0) + H2O => Glycerophosphoglycerol + H+ + Hexadecanoate (n-C16:0) in the cytosol. Lysophospholipase L2 (2-acylglycerophosphoglycerol, n-C16:0), encoded by WP_082742484.1.
- 2-Acyl-sn-glycero-3-phosphoglycerol (n-C16:1) + H2O => Glycerophosphoglycerol + H+ + Hexadecenoate (n-C16:1) in the cytosol. Lysophospholipase L2 (2-acylglycerophosphoglycerol, n-C16:1), encoded by WP_082742484.1.
- 2-Acyl-sn-glycero-3-phosphoglycerol (n-C18:0) + H2O => Glycerophosphoglycerol + H+ + Octadecanoate (n-C18:0) in the cytosol. Lysophospholipase L2 (2-acylglycerophosphoglycerol, n-C18:0), encoded by WP_082742484.1.
- 2-Acyl-sn-glycero-3-phosphoglycerol (n-C18:1) + H2O => Glycerophosphoglycerol + H+ + Octadecenoate (n-C18:1) in the cytosol. Lysophospholipase L2 (2-acylglycerophosphoglycerol, n-C18:1), encoded by WP_082742484.1.
- H2O + Phosphatidylglycerophosphate (didodecanoyl, n-C12:0) => Phosphatidylglycerol (didodecanoyl, n-C12:0) + Phosphate in the periplasm. Phosphatidylglycerol phosphate phosphatase (periplasm, n-C14:0) (EC 3.1.3.27), no gene assigned.
- 2 Phosphatidylglycerol (didodecanoyl, n-C12:0) <=> Cardiolipin (tetradodecanoyl, n-C12:0) + Glycerol in the periplasm. Cardiolipin synthase (periplasmic, n-C12:0), encoded by WP_099053375.1.
- Cardiolipin (tetradodecanoyl, n-C12:0) + H2O => H+ + 1,2-didodecanoyl-sn-glycerol 3-phosphate + Phosphatidylglycerol (didodecanoyl, n-C12:0) in the periplasm. Cardiolipin hydrolase (periplasm, n-C12:0), no gene assigned.
- H2O + 1,2-didodecanoyl-sn-glycerol 3-phosphate => 1-dodecanoyl-sn-glycerol 3-phosphate + Dodecanoate (n-C12:0) + H+ in the periplasm. Phospholipase A2 (phosphatidate, n-C12:0) (periplasm) (EC 3.1.1.4), no gene assigned.
- 1-dodecanoyl-sn-glycerol 3-phosphate + H2O => Dodecanoate (n-C12:0) + Glycerol 3-phosphate + H+ in the periplasm. Lysophospholipase L1 (2-acylglycerophosphotidate, n-C12:0) (periplasm) (EC 3.1.1.5), encoded by WP_082742890.1.
- H2O + Phosphatidylglycerol (didodecanoyl, n-C12:0) => 2-Acyl-sn-glycero-3-phosphoglycerol (n-C12:0) + Dodecanoate (n-C12:0) + H+ in the periplasm. Phospholipase A1 (phosphatidylglycerol, n-C12:0) (periplasm), no gene assigned.
- 2 Phosphatidylglycerol (ditetradecanoyl, n-C14:0) <=> Cardiolipin (tetratetradecanoyl, n-C14:0) + Glycerol in the periplasm. Cardiolipin synthase (periplasmic, n-C14:0), encoded by WP_099053375.1.
- Cardiolipin (tetratetradecanoyl, n-C14:0) + H2O => H+ + 1,2-ditetradecanoyl-sn-glycerol 3-phosphate + Phosphatidylglycerol (ditetradecanoyl, n-C14:0) in the periplasm. Cardiolipin hydrolase (periplasm, n-C14:0), no gene assigned.
- H2O + 1,2-ditetradecanoyl-sn-glycerol 3-phosphate => 1-tetradecanoyl-sn-glycerol 3-phosphate + H+ + Tetradecanoate (n-C14:0) in the periplasm. Phospholipase A2 (phosphatidate, n-C14:0) (periplasm) (EC 3.1.1.4), no gene assigned.
- 1-tetradecanoyl-sn-glycerol 3-phosphate + H2O => Glycerol 3-phosphate + H+ + Tetradecanoate (n-C14:0) in the periplasm. Lysophospholipase L1 (2-acylglycerophosphotidate, n-C14:0) (periplasm) (EC 3.1.1.5), encoded by WP_082742890.1.
- H2O + Phosphatidylglycerol (ditetradecanoyl, n-C14:0) => 2-Acyl-sn-glycero-3-phosphoglycerol (n-C14:0) + H+ + Tetradecanoate (n-C14:0) in the periplasm. Phospholipase A1 (phosphatidylglycerol, n-C14:0) (periplasm), no gene assigned.
- 2 Phosphatidylglycerol (ditetradec-7-enoyl, n-C14:1) <=> Cardiolipin (tetratetradec-7-enoyl, n-C14:1) + Glycerol in the periplasm. Cardiolipin synthase (periplasmic, n-C14:1), encoded by WP_099053375.1.
- Cardiolipin (tetratetradec-7-enoyl, n-C14:1) + H2O => H+ + 1,2-ditetradec-7-enoyl-sn-glycerol 3-phosphate + Phosphatidylglycerol (ditetradec-7-enoyl, n-C14:1) in the periplasm. Cardiolipin hydrolase (periplasm, n-C14:1), no gene assigned.
- H2O + 1,2-ditetradec-7-enoyl-sn-glycerol 3-phosphate => 1-tetradec-7-enoyl-sn-glycerol 3-phosphate + H+ + Tetradecenoate (n-C14:1) in the periplasm. Phospholipase A2 (phosphatidate, n-C14:1) (periplasm) (EC 3.1.1.4), no gene assigned.
- 1-tetradec-7-enoyl-sn-glycerol 3-phosphate + H2O => Glycerol 3-phosphate + H+ + Tetradecenoate (n-C14:1) in the periplasm. Lysophospholipase L1 (2-acylglycerophosphotidate, n-C14:1) (periplasm) (EC 3.1.1.5), encoded by WP_082742890.1.
- H2O + Phosphatidylglycerol (ditetradec-7-enoyl, n-C14:1) => 2-Acyl-sn-glycero-3-phosphoglycerol (n-C14:1) + H+ + Tetradecenoate (n-C14:1) in the periplasm. Phospholipase A1 (phosphatidylglycerol, n-C14:1) (periplasm), no gene assigned.
- 2 Phosphatidylglycerol (dihexadecanoyl, n-C16:0) <=> Cardiolipin (tetrahexadecanoyl, n-C16:0) + Glycerol in the periplasm. Cardiolipin synthase (periplasmic, n-C16:0), encoded by WP_099053375.1.
- Cardiolipin (tetrahexadecanoyl, n-C16:0) + H2O => H+ + 1,2-dihexadecanoyl-sn-glycerol 3-phosphate + Phosphatidylglycerol (dihexadecanoyl, n-C16:0) in the periplasm. Cardiolipin hydrolase (periplasm, n-C16:0), no gene assigned.
- H2O + 1,2-dihexadecanoyl-sn-glycerol 3-phosphate => 1-hexadecanoyl-sn-glycerol 3-phosphate + H+ + Hexadecanoate (n-C16:0) in the periplasm. Phospholipase A2 (phosphatidate, n-C16:0) (periplasm) (EC 3.1.1.4), no gene assigned.
- 1-hexadecanoyl-sn-glycerol 3-phosphate + H2O => Glycerol 3-phosphate + H+ + Hexadecanoate (n-C16:0) in the periplasm. Lysophospholipase L1 (2-acylglycerophosphotidate, n-C16:0) (periplasm) (EC 3.1.1.5), encoded by WP_082742890.1.
- H2O + Phosphatidylglycerol (dihexadecanoyl, n-C16:0) => 2-Acyl-sn-glycero-3-phosphoglycerol (n-C16:0) + H+ + Hexadecanoate (n-C16:0) in the periplasm. Phospholipase A1 (phosphatidylglycerol, n-C16:0) (periplasm), no gene assigned.
- 2 Phosphatidylglycerol (dihexadec-9-enoyl, n-C16:1) <=> Cardiolipin (tetrahexadec-9-enoyl, n-C16:1) + Glycerol in the periplasm. Cardiolipin synthase (periplasmic, n-C16:1), encoded by WP_099053375.1.
- Cardiolipin (tetrahexadec-9-enoyl, n-C16:1) + H2O => H+ + 1,2-dihexadec-9-enoyl-sn-glycerol 3-phosphate + Phosphatidylglycerol (dihexadec-9-enoyl, n-C16:1) in the periplasm. Cardiolipin hydrolase (periplasm, n-C16:1), no gene assigned.
- H2O + 1,2-dihexadec-9-enoyl-sn-glycerol 3-phosphate => 1-hexadec-9-enoyl-sn-glycerol 3-phosphate + H+ + Hexadecenoate (n-C16:1) in the periplasm. Phospholipase A2 (phosphatidate, n-C16:1) (periplasm), no gene assigned.
- 1-hexadec-9-enoyl-sn-glycerol 3-phosphate + H2O => Glycerol 3-phosphate + H+ + Hexadecenoate (n-C16:1) in the periplasm. Lysophospholipase L1 (2-acylglycerophosphotidate, n-C16:1) (periplasm), encoded by WP_082742890.1.
- H2O + Phosphatidylglycerol (dihexadec-9-enoyl, n-C16:1) => 2-Acyl-sn-glycero-3-phosphoglycerol (n-C16:1) + H+ + Hexadecenoate (n-C16:1) in the periplasm. Phospholipase A1 (phosphatidylglycerol, n-C16:1) (periplasm), no gene assigned.
- 2 Phosphatidylglycerol (dioctadecanoyl, n-C18:0) <=> Cardiolipin (tetraoctadecanoyl, n-C18:0) + Glycerol in the periplasm. Cardiolipin synthase (periplasmic, n-C18:0), encoded by WP_099053375.1.
- Cardiolipin (tetraoctadecanoyl, n-C18:0) + H2O => H+ + 1,2-dioctadecanoyl-sn-glycerol 3-phosphate + Phosphatidylglycerol (dioctadecanoyl, n-C18:0) in the periplasm. Cardiolipin hydrolase (periplasm, n-C18:0), no gene assigned.
- H2O + 1,2-dioctadecanoyl-sn-glycerol 3-phosphate => 1-octadecanoyl-sn-glycerol 3-phosphate + H+ + Octadecanoate (n-C18:0) in the periplasm. Phospholipase A2 (phosphatidate, n-C18:0) (periplasm) (EC 3.1.1.4), no gene assigned.
- 1-octadecanoyl-sn-glycerol 3-phosphate + H2O => Glycerol 3-phosphate + H+ + Octadecanoate (n-C18:0) in the periplasm. Lysophospholipase L1 (2-acylglycerophosphotidate, n-C18:0) (periplasm) (EC 3.1.1.5), encoded by WP_082742890.1.
- H2O + Phosphatidylglycerol (dioctadecanoyl, n-C18:0) => 2-Acyl-sn-glycero-3-phosphoglycerol (n-C18:0) + H+ + Octadecanoate (n-C18:0) in the periplasm. Phospholipase A1 (phosphatidylglycerol, n-C18:0) (periplasm), no gene assigned.
- 2 Phosphatidylglycerol (dioctadec-11-enoyl, n-C18:1) <=> Cardiolipin (tetraoctadec-11-enoyl, n-C18:1) + Glycerol in the periplasm. Cardiolipin synthase (periplasmic, n-C18:1), encoded by WP_099053375.1.
- Cardiolipin (tetraoctadec-11-enoyl, n-C18:1) + H2O => H+ + 1,2-dioctadec-11-enoyl-sn-glycerol 3-phosphate + Phosphatidylglycerol (dioctadec-11-enoyl, n-C18:1) in the periplasm. Cardiolipin hydrolase (periplasm, n-C18:1), no gene assigned.
- H2O + 1,2-dioctadec-11-enoyl-sn-glycerol 3-phosphate => 1-octadec-11-enoyl-sn-glycerol 3-phosphate + H+ + Octadecenoate (n-C18:1) in the periplasm. Phospholipase A2 (phosphatidate, n-C18:1) (periplasm), no gene assigned.
- 1-octadec-11-enoyl-sn-glycerol 3-phosphate + H2O => Glycerol 3-phosphate + H+ + Octadecenoate (n-C18:1) in the periplasm. Lysophospholipase L1 (2-acylglycerophosphotidate, n-C18:1) (periplasm), encoded by WP_082742890.1.
- H2O + Phosphatidylglycerol (dioctadec-11-enoyl, n-C18:1) => 2-Acyl-sn-glycero-3-phosphoglycerol (n-C18:1) + H+ + Octadecenoate (n-C18:1) in the periplasm. Phospholipase A1 (phosphatidylglycerol, n-C18:1) (periplasm), no gene assigned.
- H2O + Phosphatidylglycerol (dioctadec-11-enoyl, n-C18:1) => 1-Acyl-sn-glycero-3-phosphoglycerol (n-C18:1) + H+ + Octadecenoate (n-C18:1) in the periplasm. Phospholipase A2 (phosphatidylglycerol, n-C18:1) (periplasm), no gene assigned.
- 1-Acyl-sn-glycero-3-phosphoglycerol (n-C18:1) + H2O => Glycerophosphoglycerol + H+ + Octadecenoate (n-C18:1) in the periplasm. Lysophospholipase L1 (2-acylglycerophosphoglycerol, n-C18:1) (periplasm), encoded by WP_082742890.1.
- H2O + Phosphatidylglycerophosphate (ditetradecanoyl, n-C14:0) => Phosphatidylglycerol (ditetradecanoyl, n-C14:0) + Phosphate in the periplasm. Phosphatidylglycerol phosphate phosphatase (periplasm, n-C14:0), no gene assigned.
- H2O + Phosphatidylglycerophosphate (ditetradec-7-enoyl, n-C14:1) => Phosphatidylglycerol (ditetradec-7-enoyl, n-C14:1) + Phosphate in the periplasm. Phosphatidylglycerol phosphate phosphatase (periplasm, n-C14:1), no gene assigned.
- H2O + Phosphatidylglycerophosphate (dihexadecanoyl, n-C16:0) => Phosphatidylglycerol (dihexadecanoyl, n-C16:0) + Phosphate in the periplasm. Phosphatidylglycerol phosphate phosphatase (periplasm, n-C16:0) (EC 3.1.3.27), no gene assigned.
- H2O + Phosphatidylglycerophosphate (dihexadec-9-enoyl, n-C16:1) => Phosphatidylglycerol (dihexadec-9-enoyl, n-C16:1) + Phosphate in the periplasm. Phosphatidylglycerol phosphate phosphatase (periplasm, n-C16:1) (EC 3.1.3.27), no gene assigned.
- H2O + Phosphatidylglycerophosphate (dioctadecanoyl, n-C18:0) => Phosphatidylglycerol (dioctadecanoyl, n-C18:0) + Phosphate in the periplasm. Phosphatidylglycerol phosphate phosphatase (periplasm, n-C18:0) (EC 3.1.3.27), no gene assigned.
- H2O + Phosphatidylglycerophosphate (dioctadec-11-enoyl, n-C18:1) => Phosphatidylglycerol (dioctadec-11-enoyl, n-C18:1) + Phosphate in the periplasm. Phosphatidylglycerol phosphate phosphatase (periplasm, n-C18:1) (EC 3.1.3.27), no gene assigned.
- H2O + Phosphatidylethanolamine (didodecanoyl, n-C12:0) => 2-Acyl-sn-glycero-3-phosphoethanolamine (n-C12:0) + Dodecanoate (n-C12:0) + H+ in the periplasm. Phospholipase A1 (phosphatidylethanolamine, n-C12:0) (periplasm), no gene assigned.
- H2O + Phosphatidylethanolamine (ditetradecanoyl, n-C14:0) => 2-Acyl-sn-glycero-3-phosphoethanolamine (n-C14:0) + H+ + Tetradecanoate (n-C14:0) in the periplasm. Phospholipase A1 (phosphatidylethanolamine, n-C14:0) (periplasm), no gene assigned.
- H2O + Phosphatidylethanolamine (ditetradec-7-enoyl, n-C14:1) => 2-Acyl-sn-glycero-3-phosphoethanolamine (n-C14:1) + H+ + Tetradecenoate (n-C14:1) in the periplasm. Phospholipase A1 (phosphatidylethanolamine, n-C14:1) (periplasm), no gene assigned.
- H2O + Phosphatidylethanolamine (dihexadec-9enoyl, n-C16:1) => 2-Acyl-sn-glycero-3-phosphoethanolamine (n-C16:1) + H+ + Hexadecenoate (n-C16:1) in the periplasm. Phospholipase A1 (phosphatidylethanolamine, n-C16:1) (periplasm), no gene assigned.
- H2O + Phosphatidylethanolamine (dioctadec-11-enoyl, n-C18:1) => 2-Acyl-sn-glycero-3-phosphoethanolamine (n-C18:1) + H+ + Octadecenoate (n-C18:1) in the periplasm. Phospholipase A1 (phosphatidylethanolamine, n-C18:1) (periplasm), no gene assigned.
- H2O + Phosphatidylethanolamine (dihexadecanoyl, n-C16:0) => 1-Acyl-sn-glycero-3-phosphoethanolamine (n-C16:0) + H+ + Hexadecanoate (n-C16:0) in the periplasm. Phospholipase A2 (phosphatidylethanolamine, n-C16:0) (periplasm), no gene assigned.
- 1-Acyl-sn-glycero-3-phosphoethanolamine (n-C16:0) + H2O => Sn-Glycero-3-phosphoethanolamine + H+ + Hexadecanoate (n-C16:0) in the periplasm. Lysophospholipase L1 (2-acylglycerophosphoethanolamine, n-C16:0) (periplasm), encoded by WP_082742890.1.
- H2O + Phosphatidylethanolamine (dioctadecanoyl, n-C18:0) => 1-Acyl-sn-glycero-3-phosphoethanolamine (n-C18:0) + H+ + Octadecanoate (n-C18:0) in the periplasm. Phospholipase A2 (phosphatidylethanolamine, n-C18:0) (periplasm), no gene assigned.
- 1-Acyl-sn-glycero-3-phosphoethanolamine (n-C18:0) + H2O => Sn-Glycero-3-phosphoethanolamine + H+ + Octadecanoate (n-C18:0) in the periplasm. Lysophospholipase L1 (2-acylglycerophosphoethanolamine, n-C18:0) (periplasm), encoded by WP_082742890.1.

Genes: WP_060845245.1, WP_060850457.1, WP_060846503.1, WP_048430877.1, WP_082743013.1, WP_060850276.1, WP_099053375.1, WP_060848116.1, WP_060845643.1, WP_060846351.1, WP_060846667.1, WP_082742890.1, WP_082742484.1, WP_060846701.1, WP_060848931.1, WP_060850712.1, WP_060850711.1